One subsystem of EMBL GEMs Moorea producens PAL 8 15 08 1, a genome-scale metabolic model of Moorea producens PAL 8 15 08 1: 19 reactions and 17 genes.
The model file names no subsystems; reactions are grouped by the subsystem or pathway that their identifiers have in BiGG, VMH, KEGG or MetaCyc, so a group may be only a fragment of its pathway.

1. Dihydroxy-acid dehydratase (2,3-dihydroxy-3-methylbutanoate), EC 4.2.1.9
   (R)-2,3-Dihydroxy-3-methylbutanoate -> 3-Methyl-2-oxobutanoate + H2O  (cytosol)
   Genes: WP_070391384.1 or WP_070391664.1

2. 2-isopropylmalate synthase, EC 2.3.3.13
   3-Methyl-2-oxobutanoate + Acetyl-CoA + H2O -> 3-Carboxy-3-hydroxy-4-methylpentanoate + CoA + H+  (cytosol)
   Genes: WP_070394209.1 or WP_070396505.1

3. 2-isopropylmalate hydratase, EC 4.2.1.33
   2-Isopropylmaleate + H2O <-> 3-Carboxy-3-hydroxy-4-methylpentanoate  (cytosol)
   Genes: WP_070391709.1 and WP_070391710.1

4. Valine dehydrogenase, EC 1.4.1.23, 1.4.1.9
   H2O + NAD+ + L-Valine <-> 3-Methyl-2-oxobutanoate + H+ + NADH + Ammonium  (cytosol)
   Genes: WP_070395994.1

5. Valine transaminase, EC 2.6.1.6
   2-Oxoglutarate + L-Valine <-> 3-Methyl-2-oxobutanoate + L-Glutamate  (cytosol)
   Genes: WP_070391861.1 or WP_070395407.1

6. Valine-pyruvate aminotransferase, EC 2.6.1.66
   3-Methyl-2-oxobutanoate + L-Alanine -> Pyruvate + L-Valine  (cytosol)
   Genes: WP_070392346.1

7. 2-aceto-2-hydroxybutanoate synthase, EC 2.2.1.6
   2-Oxobutanoate + H+ + Pyruvate -> (S)-2-Aceto-2-hydroxybutanoate + CO2  (cytosol)
   Genes: (WP_070393757.1 and WP_070395480.1) or (WP_070393430.1 and WP_070393757.1 and WP_083305686.1)

8. Ketol-acid reductoisomerase (2-Acetolactate), EC 1.1.1.86
   (S)-2-Aceto-2-hydroxybutanoate + H+ + NADPH <-> (R)-2,3-Dihydroxy-3-methylpentanoate + NADP+  (cytosol)
   Genes: WP_070396553.1

9. Dihydroxy-acid dehydratase (2,3-dihydroxy-3-methylpentanoate), EC 4.2.1.9
   (R)-2,3-Dihydroxy-3-methylpentanoate -> (S)-3-Methyl-2-oxopentanoate + H2O  (cytosol)
   Genes: WP_070391384.1 or WP_070391664.1

10. Isoleucine transaminase, EC 2.6.1.42
   2-Oxoglutarate + L-Isoleucine <-> (S)-3-Methyl-2-oxopentanoate + L-Glutamate  (cytosol)
   Genes: WP_070391861.1

11. Leucine transaminase, EC 2.6.1.67
   2-Oxoglutarate + L-Leucine <-> 4-Methyl-2-oxopentanoate + L-Glutamate  (cytosol)
   Genes: WP_070391861.1 or WP_070395407.1

12. Leucine transaminase (irreversible), EC 2.6.1.67
   4-Methyl-2-oxopentanoate + L-Glutamate -> 2-Oxoglutarate + L-Leucine  (cytosol)
   Genes: WP_070391861.1

13. L leucine dehydrogenase, EC 1.4.1.9
   H2O + L-Leucine + NAD+ <-> 4-Methyl-2-oxopentanoate + H+ + NADH + Ammonium  (cytosol)
   Genes: WP_070395994.1

14. Acetolactate synthase, EC 2.2.1.6
   H+ + 2 Pyruvate -> (S)-2-Acetolactate + CO2  (cytosol)
   Genes: (WP_070393757.1 and WP_070395480.1) or (WP_070393430.1 and WP_070393757.1 and WP_083305686.1)

15. Ketol-acid reductoisomerase (2,3-dihydroxy-3-methylbutanoate), EC 1.1.1.86
   (R)-2,3-Dihydroxy-3-methylbutanoate + NADP+ <-> (S)-2-Acetolactate + H+ + NADPH  (cytosol)
   Genes: WP_070396553.1

16. 3-isopropylmalate dehydrogenase, EC 1.1.1.85
   3-Carboxy-2-hydroxy-4-methylpentanoate + NAD+ -> 3-Carboxy-4-methyl-2-oxopentanoate + H+ + NADH  (cytosol)
   Genes: WP_070395841.1

17. 2-Oxo-4-methyl-3-carboxypentanoate decarboxylation, EC 1.1.1.85
   3-Carboxy-4-methyl-2-oxopentanoate + H+ -> 4-Methyl-2-oxopentanoate + CO2  (cytosol)
   Genes: none (spontaneous)

18. 3-isopropylmalate dehydratase, EC 4.2.1.33
   3-Carboxy-2-hydroxy-4-methylpentanoate <-> 2-Isopropylmaleate + H2O  (cytosol)
   Genes: WP_070391709.1 and WP_070391710.1

19. L-threonine deaminase, EC 4.3.1.19
   L-Threonine -> 2-Oxobutanoate + Ammonium  (cytosol)
   Genes: WP_070393566.1

Genes: WP_070393757.1, WP_070395480.1, WP_070393430.1, WP_083305686.1, WP_070391384.1, WP_070391664.1, WP_070391861.1, WP_070395841.1, WP_070391709.1, WP_070391710.1, WP_070394209.1, WP_070396505.1, WP_070396553.1, WP_070395407.1, WP_070395994.1, WP_070393566.1, WP_070392346.1

Subsystem: Valine, leucine, and isoleucine metabolism